MapMan bin: Protein translocation > nucleus > nucleocytoplasmic transport > nuclear pore complex (NPC) > outer ring > scaffold nucleoporin (NUP107)
Species: Eragrostis curvula
Database: MapMan bin assignment (PLAZA 5.0)
Identifier: 23.5.1.1.1.2
Parent bin: Protein translocation > nucleus > nucleocytoplasmic transport > nuclear pore complex (NPC) > outer ring

Genes assigned to this bin (2):
- EJB05_26325
- EJB05_26300
